Fatty acid biosynthesis in Microbacterium radiodurans

Class: Lipid metabolism. Proteins placed by automatic annotation (unreviewed entries).

Member: beta-ketoacyl-[acyl-carrier-protein] synthase I (EC 2.3.1.41); beta-ketoacyl-[acyl-carrier-protein] synthase II (EC 2.3.1.179). Genes: F6B42_08955 (A0A5J5IUR9)
  a fatty acyl-[ACP] + malonyl-[ACP] + H(+) = a 3-oxoacyl-[ACP] + holo-[ACP] + CO2 [RHEA:22836]
  (9Z)-hexadecenoyl-[ACP] + malonyl-[ACP] + H(+) = 3-oxo-(11Z)-octadecenoyl-[ACP] + holo-[ACP] + CO2 [RHEA:55040]
Other members. Genes: acpP (F6B42_08950, A0A5J5IR08)
